Amino acids and related molecules in Lactobacillus nagelii DSM 13675
Subsystem of EMBL GEMs Lactobacillus nagelii DSM 13675, a genome-scale metabolic model of Lactobacillus nagelii DSM 13675. It holds 15 reactions and 11 genes.
The model file names no subsystems; reactions are grouped by the subsystem or pathway that their identifiers have in BiGG, VMH, KEGG or MetaCyc, so a group may be only a fragment of its pathway.

1. Acetylornithine deacetylase, EC 3.5.1.14, 3.5.1.16
   N2-Acetyl-L-ornithine + H2O -> Acetate + L Ornithine  (cytosol)

2. N6 acetyl LL 2 6 diaminoheptanedioate amidohydrolase
   H2O + N6 Acetyl LL 2 6 diaminopimelate <-> LL-2,6-Diaminoheptanedioate + Acetate  (cytosol)
   Genes: G6O73_RS00685 [WP_057884769_1]

3. Ornithine transacetylase, EC 2.3.1.35
   N2-Acetyl-L-ornithine + L-Glutamate <-> N-Acetyl-L-glutamate + L Ornithine  (cytosol)
   Genes: argJ [WP_057885146_1]

4. Tetrahydrodipicolinate acetyltransferase, EC 2.3.1.-, 2.3.1.89
   Acetyl-CoA + H2O + 2,3,4,5-Tetrahydrodipicolinate -> CoA + N Acetyl L 2 amino 6 oxopimelate  (cytosol)
   Genes: dapD [WP_057884768_1]

5. Acetyl L L diaminopimelate aminotransferase
   L-Glutamate + N Acetyl L 2 amino 6 oxopimelate -> 2-Oxoglutarate + N6 Acetyl LL 2 6 diaminopimelate  (cytosol)
   Genes: G6O73_RS08295 [WP_057885662_1]

6. Dihydroxy acid dehydratase  2 3 dihydroxy 3 methylpentanoate
   (R)-2,3-Dihydroxy-3-methylpentanoate -> H2O + R 2 Oxo 3 methylpentanoate  (cytosol)

7. Isoleucine dehydrogenase, EC 1.4.1.20, 1.4.1.9
   H2O + L-Isoleucine + NAD+ <-> H+ + NADH + Ammonium + R 2 Oxo 3 methylpentanoate  (cytosol)

8. Imidazole glycerol 3 phosphate synthase, EC 2.4.2.-, 4.1.3.-, 4.3.2.
   L-Glutamine + 5-[(5-phospho-1-deoxyribulos-1-ylamino)methylideneamino]-1-(5-phosphoribosyl)imidazole-4-carboxamide -> 5-Amino-1-(5-Phospho-D-ribosyl)imidazole-4-carboxamide + D-erythro-1-(Imidazol-4-yl)glycerol 3-phosphate + L-Glutamate + 2 H+  (cytosol)
   Genes: hisF [WP_057884762_1]

9. Histidinol phosphate transaminase, EC 2.6.1.9
   L-Glutamate + 3-(Imidazol-4-yl)-2-oxopropyl phosphate -> 2-Oxoglutarate + H+ + L-Histidinol phosphate  (cytosol)
   Genes: hisH [WP_057884760_1] or hisC [WP_057884765_1]

10. Phosphoribosyl AMP cyclohydrolase, EC 3.5.4.19
   H+ + H2O + 1-(5-Phosphoribosyl)-AMP -> 1-(5-Phosphoribosyl)-5-[(5-phosphoribosylamino)methylideneamino]imidazole-4-carboxamide  (cytosol)
   Genes: hisI [WP_083478415_1]

11. Tryptophanase  L cysteine, EC 4.4.1.1, 4.4.1.28, 4.4.1.8
   L-Cysteine + H2O -> H+ + Hydrogen sulfide + Ammonium + Pyruvate  (cytosol)
   Genes: G6O73_RS03625 [WP_057885955_1]

12. L methionine R oxide reductase  trdrd
   Reduced thioredoxin + L methionine R oxide -> H2O + L-Methionine + Oxidized thioredoxin  (cytosol)
   Genes: msrB [WP_057885452_1]

13. L methionine R oxide  H2O2
   Hydrogen peroxide + L-Methionine -> H2O + L methionine R oxide  (cytosol)
   Genes: msrB [WP_057885452_1]

14. L methionine S oxide reductase  H2O2
   Hydrogen peroxide + L-Methionine -> H2O + L Methionine S oxide  (cytosol)
   Genes: msrA [WP_083478507_1]

15. L methionine S oxide reductase  trdrd, EC 1.8.4.13, 1.8.4.14
   Reduced thioredoxin + L Methionine S oxide -> H2O + L-Methionine + Oxidized thioredoxin  (cytosol)
   Genes: msrA [WP_083478507_1]